Solute transport > carrier-mediated transport > IT superfamily > proton:sodium cation antiporter (NHD)
Manihot esculenta, MapMan bin assignment (MapMan store resource 540)

Identifier: 24.2.7.3
Parent bin: Solute transport > carrier-mediated transport > IT superfamily

Genes assigned to this bin (1):
- LOC110619283 (sodium/proton antiporter 1)
